# Vesicle trafficking > post-Golgi trafficking > vesicle tethering > RAB-GTPase membrane association > RAB-GTPase geranylgeranyltransferase (RGT) complex > subunit alpha

Organism: Cenchrus purpureus
Source: MapMan bin assignment (PLAZA 5.0)

Genes assigned to this bin (2):
- GWHGAORA057353
- GWHGAORA029112

Identifier: 22.3.4.4.1.1
Parent bin: Vesicle trafficking > post-Golgi trafficking > vesicle tethering > RAB-GTPase membrane association > RAB-GTPase geranylgeranyltransferase (RGT) complex
